MapMan bin: Vesicle trafficking > post-Golgi trafficking > clathrin coated vesicle (CCV) machinery > CCV accessory factor activities > adaptor protein (ECA1/2)
Species: Aquilegia oxysepala
Database: MapMan bin assignment (PLAZA 5.0)
Identifier: 22.3.1.8.2
Parent bin: Vesicle trafficking > post-Golgi trafficking > clathrin coated vesicle (CCV) machinery > CCV accessory factor activities

Genes assigned to this bin (3):
- Aqoxy7G02793
- Aqoxy3G04088
- Aqoxy6G00350
